Transport, extracellular in Clostridium papyrosolvens DSM 2782
Subsystem of AGORA2 Clostridium papyrosolvens DSM 2782, a genome-scale metabolic model of Clostridium papyrosolvens DSM 2782, version 2.01. It holds 138 reactions and 79 genes.

- 1,2-Diacyl-sn-glycerol (dioctadecanoyl, n-C18:0) [extracellular space] -> 1,2-Diacyl-sn-glycerol (dioctadecanoyl, n-C18:0) [cytosol]. 1,2 diacylglycerol transport (extracellular to cytoplasm, n-C18:0), no gene assigned.
- 5-Aminosalicylic Acid (Mesalamine) [extracellular space] + H+ [extracellular space] <-> 5-Aminosalicylic Acid (Mesalamine) [cytosol] + H+ [cytosol]. 5-Aminosalicylic Acid (Mesalamine) transport via proton symport, no gene assigned.
- 4-Aminobenzoyl-Beta-Alanine [extracellular space] + H+ [extracellular space] <-> 4-Aminobenzoyl-Beta-Alanine [cytosol] + H+ [cytosol]. 4-Aminobenzoyl-Beta-Alanine transport via proton symport, no gene assigned.
- Acetaldehyde [extracellular space] <-> Acetaldehyde [cytosol]. Acetaldehyde Reversible Transport, no gene assigned.
- N-acetyl-D-glucosamine [extracellular space] + Phosphoenolpyruvate [cytosol] -> N-acetyl-D-glucosamine 6-phosphate(2-) [cytosol] + Pyruvate [cytosol]. N-Acetyl-D-glucosamine transport via PEP:Pyr PTS (EC 2.7.1.69), encoded by unknown gene and CPAP_RS15020 and unknown genes.
- Acetate [extracellular space] <-> Acetate [cytosol]. acetate transporter, no gene assigned.
- Adenosylcobalamin [extracellular space] + ATP [cytosol] + H2O [cytosol] -> Adenosylcobalamin [cytosol] + ADP [cytosol] + H+ [cytosol] + phosphate [cytosol]. Adenosylcobalamin transport via ABC system, encoded by (CPAP_RS07825 or CPAP_RS00690) and (CPAP_RS00695 or CPAP_RS08980) and CPAP_RS00685.
- L-alanyl-L-aspartate [extracellular space] + ATP [cytosol] + H2O [cytosol] -> ADP [cytosol] + L-alanyl-L-aspartate [cytosol] + H+ [cytosol] + phosphate [cytosol]. L-alanyl-L-aspartate transport via ABC system, encoded by (CPAP_RS09895 or CPAP_RS06225) or CPAP_RS06215 or CPAP_RS06220 or CPAP_RS03775 or (CPAP_RS13505 or CPAP_RS06205 or CPAP_RS09890).
- L-alanyl-L-glutamine [extracellular space] + ATP [cytosol] + H2O [cytosol] -> ADP [cytosol] + L-alanyl-L-glutamine [cytosol] + H+ [cytosol] + phosphate [cytosol]. L-alanyl-L-glutamine transport via ABC system, encoded by (CPAP_RS09895 or CPAP_RS06225) or CPAP_RS06215 or CPAP_RS06220 or CPAP_RS03775 or (CPAP_RS09890 or CPAP_RS13505 or CPAP_RS06205).
- L-alanyl-L-glutamate [extracellular space] + ATP [cytosol] + H2O [cytosol] -> ADP [cytosol] + L-alanyl-L-glutamate [cytosol] + H+ [cytosol] + phosphate [cytosol]. L-alanyl-L-glutamate transport via ABC system, encoded by (CPAP_RS06225 or CPAP_RS09895) or CPAP_RS06215 or CPAP_RS06220 or CPAP_RS03775 or (CPAP_RS06205 or CPAP_RS13505 or CPAP_RS09890).
- L-alanylglycine [extracellular space] + ATP [cytosol] + H2O [cytosol] -> ADP [cytosol] + L-alanylglycine [cytosol] + H+ [cytosol] + phosphate [cytosol]. L-alanylglycine transport via ABC system, encoded by (CPAP_RS09895 or CPAP_RS06225) or CPAP_RS06215 or CPAP_RS06220 or CPAP_RS03775 or (CPAP_RS09890 or CPAP_RS06205 or CPAP_RS13505).
- L-alanyl-L-histidine [extracellular space] + ATP [cytosol] + H2O [cytosol] -> ADP [cytosol] + L-alanyl-L-histidine [cytosol] + H+ [cytosol] + phosphate [cytosol]. L-alanyl-L-histidine transport via ABC system, encoded by (CPAP_RS09895 or CPAP_RS06225) or CPAP_RS06215 or CPAP_RS06220 or CPAP_RS03775 or (CPAP_RS13505 or CPAP_RS06205 or CPAP_RS09890).
- L-alanyl-L-leucine [extracellular space] + ATP [cytosol] + H2O [cytosol] -> ADP [cytosol] + L-alanyl-L-leucine [cytosol] + H+ [cytosol] + phosphate [cytosol]. L-alanyl-L-leucine transport via ABC system, encoded by (CPAP_RS06225 or CPAP_RS09895) or CPAP_RS06215 or CPAP_RS06220 or CPAP_RS03775 or (CPAP_RS13505 or CPAP_RS06205 or CPAP_RS09890).
- L-alanyl-L-threonine [extracellular space] + ATP [cytosol] + H2O [cytosol] -> ADP [cytosol] + L-alanyl-L-threonine [cytosol] + H+ [cytosol] + phosphate [cytosol]. L-alanyl-L-threonine transport via ABC system, encoded by (CPAP_RS06225 or CPAP_RS09895) or CPAP_RS06215 or CPAP_RS06220 or CPAP_RS03775 or (CPAP_RS13505 or CPAP_RS06205 or CPAP_RS09890).
- L-alanine [extracellular space] + H+ [extracellular space] <-> L-alanine [cytosol] + H+ [cytosol]. L-Alanine Reversible Transport via Proton Symport, no gene assigned.
- Arbutin [extracellular space] + Phosphoenolpyruvate [cytosol] -> Arbutin 6-phosphate [cytosol] + Pyruvate [cytosol]. arbutin transport via PEP:Pyr PTS, encoded by unknown genes and CPAP_RS15020.
- L-arabinose [extracellular space] + ATP [cytosol] + H2O [cytosol] -> ADP [cytosol] + L-arabinose [cytosol] + H+ [cytosol] + phosphate [cytosol]. L-arabinose transport via ABC system (EC 3.6.3.17), encoded by CPAP_RS17355 or CPAP_RS04990 or CPAP_RS04995 or (CPAP_RS18620 and CPAP_RS18625 and unknown gene) or CPAP_RS05000.
- L-aspartate [extracellular space] + ATP [cytosol] + H2O [cytosol] -> ADP [cytosol] + L-aspartate [cytosol] + H+ [cytosol] + phosphate [cytosol]. L-aspartate transport via ABC system (EC 3.6.3.21), encoded by unknown gene and CPAP_RS19580 and CPAP_RS19585 and unknown gene.
- ATP [cytosol] + Biotin [extracellular space] + H2O [cytosol] -> ADP [cytosol] + Biotin [cytosol] + H+ [cytosol] + phosphate [cytosol]. Biotin transport via ABC system, encoded by CPAP_RS07635.
- Butyrate [extracellular space] + H+ [extracellular space] <-> Butyrate [cytosol] + H+ [cytosol]. Butyrate Transport via Proton Symport, Reversible, no gene assigned.
- Balsalazide [extracellular space] + H+ [extracellular space] <-> Balsalazide [cytosol] + H+ [cytosol]. Balsalazide transport via proton symport, no gene assigned.
- calcium(2+) [extracellular space] + H+ [cytosol] -> calcium(2+) [cytosol] + H+ [extracellular space]. Calcium transport via proton antiport, irreversible, no gene assigned.
- ATP [cytosol] + Cob(I)alamin [extracellular space] + H2O [cytosol] -> ADP [cytosol] + Cob(I)alamin [cytosol] + H+ [cytosol] + phosphate [cytosol]. Cob(1)alamin transport via ABC system (EC 3.6.3.33), encoded by unknown gene and (CPAP_RS07825 or CPAP_RS00690) and (CPAP_RS08980 or CPAP_RS00695) and CPAP_RS00685.
- ATP [cytosol] + Cob(II)alamin [extracellular space] + H2O [cytosol] -> ADP [cytosol] + Cob(II)alamin [cytosol] + H+ [cytosol] + phosphate [cytosol]. Cob(II)alamin transport via ABC system, encoded by CPAP_RS00685 and (CPAP_RS07825 or CPAP_RS00690) and (CPAP_RS08980 or CPAP_RS00695).
- ATP [cytosol] + Cadmium [cytosol] + H2O [cytosol] -> ADP [cytosol] + Cadmium [extracellular space] + H+ [cytosol] + phosphate [cytosol]. cadmium transport out via ABC system (EC 3.6.3.3, 3.6.3.46), encoded by CPAP_RS11910 or CPAP_RS20055.
- cellobiose [extracellular space] + Phosphoenolpyruvate [cytosol] -> 6-Phospho-beta-D-glucosyl-(1,4)-D-glucose [cytosol] + Pyruvate [cytosol]. cellobiose transport via PEPPyr PTS, encoded by (CPAP_RS14335 and CPAP_RS14325) or CPAP_RS14330.
- ATP [cytosol] + L-cysteinylglycine [extracellular space] + H2O [cytosol] -> ADP [cytosol] + L-cysteinylglycine [cytosol] + H+ [cytosol] + phosphate [cytosol]. L-cysteinylglycine transport via ABC system, encoded by (CPAP_RS06225 or CPAP_RS09895) or CPAP_RS06215 or CPAP_RS06220 or CPAP_RS03775 or (CPAP_RS09890 or CPAP_RS13505 or CPAP_RS06205).
- ATP [cytosol] + Choline [extracellular space] + H2O [cytosol] -> ADP [cytosol] + Choline [cytosol] + H+ [cytosol] + phosphate [cytosol]. choline transport via ABC system, encoded by unknown genes and CPAP_RS07480 and unknown gene.
- ATP [cytosol] + Choline sulfate [extracellular space] + H2O [cytosol] -> ADP [cytosol] + Choline sulfate [cytosol] + H+ [cytosol] + phosphate [cytosol]. Choline ABC transport, encoded by unknown genes and CPAP_RS07480.
- CO2 [extracellular space] <-> CO2 [cytosol]. CO2 Transporter via Diffusion, no gene assigned.
- Co2+ [cytosol] <-> Co2+ [extracellular space]. cobalt transport in/out via permease (no H+), encoded by CPAP_RS01150 or CPAP_RS04920.
- ATP [cytosol] + L-Carnitine [extracellular space] + H2O [cytosol] -> ADP [cytosol] + L-Carnitine [cytosol] + H+ [cytosol] + phosphate [cytosol]. L-carnitine transport via ABC system, encoded by unknown genes and CPAP_RS07480.
- meso-2,6-Diaminoheptanedioate [extracellular space] + ATP [cytosol] + H2O [cytosol] -> meso-2,6-Diaminoheptanedioate [cytosol] + ADP [cytosol] + H+ [cytosol] + phosphate [cytosol]. M-diaminopimelic acid ABC transport, no gene assigned.
- ATP [cytosol] + Gemcitabine [extracellular space] + H2O [cytosol] -> ADP [cytosol] + Gemcitabine [cytosol] + H+ [cytosol] + phosphate [cytosol]. Gemcitabine (2,2-difluorodeoxycytidine) Purine nucleoside ABC transporter, no gene assigned.
- 2,2-Difluorodeoxyuridine [cytosol] -> 2,2-Difluorodeoxyuridine [extracellular space]. 2,2-Difluorodeoxyuridine export, no gene assigned.
- ATP [cytosol] + 2-deoxy-D-ribose [extracellular space] + H2O [cytosol] -> ADP [cytosol] + 2-deoxy-D-ribose [cytosol] + H+ [cytosol] + phosphate [cytosol]. Deoxyribose transport via ABC system, encoded by unknown gene and (CPAP_RS11030 or CPAP_RS17950 or CPAP_RS02930) and unknown genes.
- Ethanol [extracellular space] + H+ [extracellular space] <-> Ethanol [cytosol] + H+ [cytosol]. ethanol reversible transport via proton symport, no gene assigned.
- ATP [cytosol] + Fe2+ [extracellular space] + H2O [cytosol] -> ADP [cytosol] + Fe2+ [cytosol] + H+ [cytosol] + phosphate [cytosol]. iron (II) transport via ABC system, encoded by CPAP_RS03770 or CPAP_RS09075 or CPAP_RS03750.
- ATP [cytosol] + Fe3+ [extracellular space] + H2O [cytosol] -> ADP [cytosol] + Fe3+ [cytosol] + H+ [cytosol] + phosphate [cytosol]. iron (III) transport via ABC system (EC 3.6.3.30), no gene assigned.
- Folate [extracellular space] + H+ [extracellular space] <-> Folate [cytosol] + H+ [cytosol]. Folate Transport via Proton Symport, no gene assigned.
- Formate [extracellular space] <-> Formate [cytosol]. formate transport via diffusion, no gene assigned.
- D-Fructose [extracellular space] + Phosphoenolpyruvate [cytosol] -> D-Fructose 1-phosphate [cytosol] + Pyruvate [cytosol]. D-fructose transport via PEP:Pyr PTS, encoded by unknown genes and CPAP_RS15020 and unknown genes.
- galactitol [extracellular space] + Phosphoenolpyruvate [cytosol] -> Galactitol 1-phosphate [cytosol] + Pyruvate [cytosol]. Galactitol transport via PEP:Pyr PTS, encoded by unknown genes and CPAP_RS15020.
- D-Galactose [extracellular space] <-> D-Galactose [cytosol]. Galactose Transport (Uniport), no gene assigned.
- D-Glucosamine [extracellular space] + Phosphoenolpyruvate [cytosol] -> D-Glucosamine 6-phosphate [cytosol] + Pyruvate [cytosol]. D-glucosamine transport via PEP:Pyr PTS, encoded by CPAP_RS15020 and unknown gene.
- ATP [cytosol] + D-glucose [extracellular space] + H2O [cytosol] -> ADP [cytosol] + D-glucose [cytosol] + H+ [cytosol] + phosphate [cytosol]. D-glucose transport via ABC system (EC 3.6.3.17), encoded by CPAP_RS17355.
- D-glucose [extracellular space] + Phosphoenolpyruvate [cytosol] -> D-Glucose 6-phosphate [cytosol] + Pyruvate [cytosol]. D-glucose transport via PEP:Pyr PTS, encoded by unknown genes and CPAP_RS15020 and unknown genes.
- D-glucose [extracellular space] + H+ [extracellular space] -> D-glucose [cytosol] + H+ [cytosol]. D-glucose transport in via proton symport, encoded by CPAP_RS07490 or CPAP_RS07470.
- ATP [cytosol] + L-glutamate [extracellular space] + H2O [cytosol] -> ADP [cytosol] + L-glutamate [cytosol] + H+ [cytosol] + phosphate [cytosol]. L-glutamate transport via ABC system (EC 3.6.3.21), encoded by unknown gene and CPAP_RS19580 and CPAP_RS19585 and unknown gene.
- ATP [cytosol] + Glycyl-L-asparagine [extracellular space] + H2O [cytosol] -> ADP [cytosol] + Glycyl-L-asparagine [cytosol] + H+ [cytosol] + phosphate [cytosol]. Glycyl-L-asparagine transport via ABC system, encoded by (CPAP_RS06225 or CPAP_RS09895) or CPAP_RS06215 or CPAP_RS06220 or CPAP_RS03775 or (CPAP_RS13505 or CPAP_RS06205 or CPAP_RS09890).
- ATP [cytosol] + Glycyl-L-aspartate [extracellular space] + H2O [cytosol] -> ADP [cytosol] + Glycyl-L-aspartate [cytosol] + H+ [cytosol] + phosphate [cytosol]. Glycyl-L-aspartate transport via ABC system, encoded by (CPAP_RS06225 or CPAP_RS09895) or CPAP_RS06215 or CPAP_RS06220 or CPAP_RS03775 or (CPAP_RS09890 or CPAP_RS06205 or CPAP_RS13505).
- ATP [cytosol] + glycine betaine [extracellular space] + H2O [cytosol] -> ADP [cytosol] + glycine betaine [cytosol] + H+ [cytosol] + phosphate [cytosol]. Glycine betaine transport via ABC system, encoded by CPAP_RS07485.
- ATP [cytosol] + Glycerol 3-phosphate [extracellular space] + H2O [cytosol] -> ADP [cytosol] + Glycerol 3-phosphate [cytosol] + H+ [cytosol] + phosphate [cytosol]. sn-Glycerol 3-phosphate transport via ABC system (EC 3.6.3.20), encoded by CPAP_RS00430 or CPAP_RS00425.
- ATP [cytosol] + Gly-Cys [extracellular space] + H2O [cytosol] -> ADP [cytosol] + Gly-Cys [cytosol] + H+ [cytosol] + phosphate [cytosol]. Gly-Cys ABC transporter, encoded by (CPAP_RS09895 or CPAP_RS06225) or CPAP_RS06215 or CPAP_RS06220 or CPAP_RS03775 or (CPAP_RS09890 or CPAP_RS13505 or CPAP_RS06205).
- ATP [cytosol] + Glycyl-L-glutamine [extracellular space] + H2O [cytosol] -> ADP [cytosol] + Glycyl-L-glutamine [cytosol] + H+ [cytosol] + phosphate [cytosol]. Glycyl-L-glutamine transport via ABC system, encoded by (CPAP_RS09895 or CPAP_RS06225) or CPAP_RS06215 or CPAP_RS06220 or CPAP_RS03775 or (CPAP_RS06205 or CPAP_RS13505 or CPAP_RS09890).
- ATP [cytosol] + Glycyl-L-glutamate [extracellular space] + H2O [cytosol] -> ADP [cytosol] + Glycyl-L-glutamate [cytosol] + H+ [cytosol] + phosphate [cytosol]. Glycyl-L-glutamate transport via ABC system, encoded by (CPAP_RS06225 or CPAP_RS09895) or CPAP_RS06215 or CPAP_RS06220 or CPAP_RS03775 or (CPAP_RS09890 or CPAP_RS06205 or CPAP_RS13505).
- Glycylleucine [extracellular space] + H+ [extracellular space] -> Glycylleucine [cytosol] + H+ [cytosol]. Transport of Glycylleucine by the Apical Pept1 Amino Acid Transporters, encoded by (CPAP_RS09895 or CPAP_RS06225) or CPAP_RS06215 or CPAP_RS06220 or CPAP_RS03775 or (CPAP_RS09890 or CPAP_RS06205 or CPAP_RS13505).
- ATP [cytosol] + Glycyl-L-methionine [extracellular space] + H2O [cytosol] -> ADP [cytosol] + Glycyl-L-methionine [cytosol] + H+ [cytosol] + phosphate [cytosol]. Glycyl-L-methionine transport via ABC system, encoded by (CPAP_RS09895 or CPAP_RS06225) or CPAP_RS06215 or CPAP_RS06220 or CPAP_RS03775 or (CPAP_RS09890 or CPAP_RS06205 or CPAP_RS13505).
- ATP [cytosol] + Glycylphenylalanine [extracellular space] + H2O [cytosol] -> ADP [cytosol] + Glycylphenylalanine [cytosol] + H+ [cytosol] + phosphate [cytosol]. Glycyl-L-phenylalanine transport via ABC system, encoded by (CPAP_RS09895 or CPAP_RS06225) or CPAP_RS06215 or CPAP_RS06220 or CPAP_RS03775 or (CPAP_RS06205 or CPAP_RS13505 or CPAP_RS09890).
- ATP [cytosol] + Glycylproline [extracellular space] + H2O [cytosol] -> ADP [cytosol] + Glycylproline [cytosol] + H+ [cytosol] + phosphate [cytosol]. Glycyl-L-proline transport via ABC system, encoded by (CPAP_RS09895 or CPAP_RS06225) or CPAP_RS06215 or CPAP_RS06220 or CPAP_RS03775 or (CPAP_RS09890 or CPAP_RS06205 or CPAP_RS13505).
- ATP [cytosol] + Glycyl-L-tyrosine [extracellular space] + H2O [cytosol] -> ADP [cytosol] + Glycyl-L-tyrosine [cytosol] + H+ [cytosol] + phosphate [cytosol]. Glycyl-L-tyrosine transport via ABC system, encoded by (CPAP_RS06225 or CPAP_RS09895) or CPAP_RS06215 or CPAP_RS06220 or CPAP_RS03775 or (CPAP_RS13505 or CPAP_RS06205 or CPAP_RS09890).
- H2O [extracellular space] <-> H2O [cytosol]. H2O Transport via Diffusion, no gene assigned.
- Hydrogen [cytosol] <-> Hydrogen [extracellular space]. hydrogen transport, no gene assigned.
- ATP [cytosol] + H2O [cytosol] + Protoheme [extracellular space] -> ADP [cytosol] + H+ [cytosol] + Protoheme [cytosol] + phosphate [cytosol]. Heme transport via ABC system (EC 3.6.3.41), no gene assigned.
- ATP [cytosol] + H2O [cytosol] + Hg2+ [cytosol] -> ADP [cytosol] + H+ [cytosol] + Hg2+ [extracellular space] + phosphate [cytosol]. Mercury (Hg+2) ABC transporter, encoded by CPAP_RS11910 or CPAP_RS20055.
- Hypoxanthine [extracellular space] <-> Hypoxanthine [cytosol]. Hypoxanthine Transport, encoded by CPAP_RS10760.
- H+ [extracellular space] + L-isoleucine [extracellular space] <-> H+ [cytosol] + L-isoleucine [cytosol]. L-isoleucine reversible transport via proton symport, encoded by CPAP_RS08935.
- H+ [extracellular space] + Indole [extracellular space] <-> H+ [cytosol] + Indole [cytosol]. Indole transport via proton symport, reversible, no gene assigned.
- H+ [extracellular space] + Lactulose [extracellular space] <-> H+ [cytosol] + Lactulose [cytosol]. Lactulose transport via proton symport, no gene assigned.
- H+ [extracellular space] + L-leucine [extracellular space] <-> H+ [cytosol] + L-leucine [cytosol]. L-leucine reversible transport via proton symport, encoded by CPAP_RS08935.
- H+ [extracellular space] + L-lactate [extracellular space] <-> H+ [cytosol] + L-lactate [cytosol]. L-Lactate Reversible Transport via Proton Symport, encoded by CPAP_RS06265.
- ATP [cytosol] + H2O [cytosol] + Maltose [extracellular space] -> ADP [cytosol] + H+ [cytosol] + Maltose [cytosol] + phosphate [cytosol]. maltose transport via ABC system (EC 3.6.3.19), encoded by CPAP_RS17355.
- Maltose [extracellular space] + Phosphoenolpyruvate [cytosol] -> Maltose 6-phosphate [cytosol] + Pyruvate [cytosol]. maltose transport via PEP:Pyr PTS, encoded by unknown genes and CPAP_RS15020 and unknown gene.
- ATP [cytosol] + H2O [cytosol] + mannotriose (beta-1,4) [extracellular space] -> ADP [cytosol] + H+ [cytosol] + mannotriose (beta-1,4) [cytosol] + phosphate [cytosol]. mannotriose transport via ABC transporter, no gene assigned.
- ATP [cytosol] + H2O [cytosol] + L-methionyl-L-alanine [extracellular space] -> ADP [cytosol] + H+ [cytosol] + L-methionyl-L-alanine [cytosol] + phosphate [cytosol]. L-methionyl-L-alanine transport via ABC system, encoded by (CPAP_RS06225 or CPAP_RS09895) or CPAP_RS06215 or CPAP_RS06220 or CPAP_RS03775 or (CPAP_RS13505 or CPAP_RS06205 or CPAP_RS09890).
- ATP [cytosol] + H2O [cytosol] + D-Methionine [extracellular space] -> ADP [cytosol] + H+ [cytosol] + D-Methionine [cytosol] + phosphate [cytosol]. D-methionine transport via ABC system, encoded by (CPAP_RS14690 or CPAP_RS15325) and (CPAP_RS14685 or CPAP_RS15315) and unknown gene.
- ATP [cytosol] + H2O [cytosol] + L-Methionine Sulfoxide [extracellular space] -> ADP [cytosol] + H+ [cytosol] + L-Methionine Sulfoxide [cytosol] + phosphate [cytosol]. L-methionine S-oxide transport via ABC system, encoded by unknown gene and (CPAP_RS15315 or CPAP_RS14685) and (CPAP_RS14690 or CPAP_RS15325).
- ATP [cytosol] + H2O [cytosol] + L-methionine-R-sulfoxide [extracellular space] -> ADP [cytosol] + H+ [cytosol] + L-methionine-R-sulfoxide [cytosol] + phosphate [cytosol]. L-methionine R-oxide transport via ABC system, encoded by (CPAP_RS15325 or CPAP_RS14690) and (CPAP_RS14685 or CPAP_RS15315) and unknown gene.
- ATP [cytosol] + H2O [cytosol] + L-methionine [extracellular space] -> ADP [cytosol] + H+ [cytosol] + L-methionine [cytosol] + phosphate [cytosol]. L-methionine transport via ABC system, encoded by (CPAP_RS15325 or CPAP_RS14690) and (CPAP_RS14685 or CPAP_RS15315) and unknown gene.
- Menaquinone 7 [extracellular space] -> Menaquinone 7 [cytosol]. Menaquinone secretion (menaquinone 7), no gene assigned.
- D-Mannitol [extracellular space] + Phosphoenolpyruvate [cytosol] -> D-Mannitol 1-phosphate [cytosol] + Pyruvate [cytosol]. mannitol transport via PEP:Pyr PTS, encoded by unknown genes and CPAP_RS15020 and unknown genes.
- H+ [extracellular space] + Mn2+ [extracellular space] -> H+ [cytosol] + Mn2+ [cytosol]. manganese transport in via proton symport, encoded by CPAP_RS15070.
- ATP [cytosol] + H2O [cytosol] + Molybdate [extracellular space] -> ADP [cytosol] + H+ [cytosol] + Molybdate [cytosol] + phosphate [cytosol]. molybdate transport via ABC system (EC 3.6.3.29), encoded by CPAP_RS09015.
- H+ [extracellular space] + Sodium [cytosol] <-> H+ [cytosol] + Sodium [extracellular space]. Sodium Proton Antiporter (H:Na Is 1:1), encoded by CPAP_RS07960.
- H+ [extracellular space] + Neoprontosil [extracellular space] <-> H+ [cytosol] + Neoprontosil [cytosol]. Neoprontosil transport via proton symport, no gene assigned.
- Ammonium [extracellular space] <-> Ammonium [cytosol]. Transport of Ammonium ion (EC 3.2.1.18), no gene assigned.
- O2 [extracellular space] -> O2 [cytosol]. O2 transport in via diffusion, no gene assigned.
- H+ [extracellular space] + Olsalazine [extracellular space] <-> H+ [cytosol] + Olsalazine [cytosol]. Olsalazine transport via proton symport, no gene assigned.
- ATP [cytosol] + H2O [cytosol] + Lead [cytosol] -> ADP [cytosol] + H+ [cytosol] + Lead [extracellular space] + phosphate [cytosol]. Lead (Pb+2) ABC transporter, encoded by CPAP_RS20055 or CPAP_RS11910.
- ATP [cytosol] + H2O [cytosol] + phosphate [extracellular space] -> ADP [cytosol] + H+ [cytosol] + 2 phosphate [cytosol]. phosphate transport via ABC system (EC 3.6.3.27), encoded by CPAP_RS19260 and (CPAP_RS19250 or CPAP_RS11200) and (CPAP_RS11195 or CPAP_RS19255) and (CPAP_RS19240 or CPAP_RS11190).
- H+ [extracellular space] + phosphate [extracellular space] <-> H+ [cytosol] + phosphate [cytosol]. Transport of Orthophosphate (EC 3.2.1.18), encoded by CPAP_RS19320.
- H+ [cytosol] + Propionate [cytosol] <-> H+ [extracellular space] + Propionate [extracellular space]. Propionate transport via proton symport reversible, no gene assigned.
- Diphosphate [cytosol] -> Diphosphate [extracellular space]. Diphosphate exporter, encoded by CPAP_RS19320.
- H+ [extracellular space] + Prontosil [extracellular space] <-> H+ [cytosol] + Prontosil [cytosol]. Prontosil transport via proton symport, no gene assigned.
- ATP [cytosol] + H2O [cytosol] + L-proline [extracellular space] -> ADP [cytosol] + H+ [cytosol] + phosphate [cytosol] + L-proline [cytosol]. L-proline transport via ABC system, encoded by CPAP_RS07485.
- Sodium [extracellular space] + L-proline [extracellular space] <-> Sodium [cytosol] + L-proline [cytosol]. proline transporter, encoded by CPAP_RS11885.
- ATP [cytosol] + H2O [cytosol] + Putrescine [extracellular space] -> ADP [cytosol] + H+ [cytosol] + phosphate [cytosol] + Putrescine [cytosol]. Putrescine-ABC transport (EC 3.6.3.31), encoded by CPAP_RS19415 and unknown gene and CPAP_RS19410 and unknown gene and CPAP_RS19405 and CPAP_RS19420 and unknown gene.
- ATP [cytosol] + H2O [cytosol] + Ubiquinone-8 [extracellular space] -> ADP [cytosol] + H+ [cytosol] + phosphate [cytosol] + Ubiquinone-8 [cytosol]. Ubiquinone-8 uptake via ABC transporter, no gene assigned.
- H+ [extracellular space] + Riboflavin [extracellular space] <-> H+ [cytosol] + Riboflavin [cytosol]. riboflavin transport in via proton symport reversible, encoded by CPAP_RS07005 or CPAP_RS07420.
- Phosphoenolpyruvate [cytosol] + Salicin [extracellular space] -> Pyruvate [cytosol] + Salicin 6-phosphate [cytosol]. salicin transport via PEP:Pyr PTS, encoded by unknown genes and CPAP_RS15020 and unknown genes.
- H+ [extracellular space] + Sulfanilamide [extracellular space] <-> H+ [cytosol] + Sulfanilamide [cytosol]. Sulfanilamide transport via proton symport, no gene assigned.
- Phosphoenolpyruvate [cytosol] + D-glucitol [extracellular space] -> Pyruvate [cytosol] + D-Sorbitol 6-phosphate [cytosol]. D sorbitol transport via PEPPyr PTS, encoded by unknown genes and CPAP_RS15020 and unknown gene.
- H+ [extracellular space] + L-serine [extracellular space] <-> H+ [cytosol] + L-serine [cytosol]. L-serine reversible transport via proton symport, no gene assigned.
- ATP [cytosol] + H2O [cytosol] + Siroheme [extracellular space] -> ADP [cytosol] + H+ [cytosol] + phosphate [cytosol] + Siroheme [cytosol]. Siroheme transport via ABC system, no gene assigned.
- ATP [cytosol] + H2O [cytosol] + Spermidine [extracellular space] -> ADP [cytosol] + H+ [cytosol] + phosphate [cytosol] + Spermidine [cytosol]. spermidine transport via ABC system (EC 3.6.3.31), encoded by unknown genes and CPAP_RS19420 and CPAP_RS19405 and CPAP_RS19415 and unknown gene and CPAP_RS19410.
- H+ [extracellular space] + Sulfasalazine [extracellular space] <-> H+ [cytosol] + Sulfasalazine [cytosol]. Sulfasalazine transport via proton symport, no gene assigned.
- H+ [extracellular space] + Succinate [extracellular space] <-> H+ [cytosol] + Succinate [cytosol]. succinate transport via proton symport, no gene assigned.
- Phosphoenolpyruvate [cytosol] + Sucrose [extracellular space] -> Pyruvate [cytosol] + Sucrose 6-phosphate [cytosol]. sucrose transport via PEP:Pyr PTS (EC 2.7.1.69), encoded by unknown genes and CPAP_RS15020 and unknown gene.
- H+ [extracellular space] + Sulfapyridine [extracellular space] <-> H+ [cytosol] + Sulfapyridine [cytosol]. Sulfapyridine transport via proton symport, no gene assigned.
- ATP [cytosol] + H2O [cytosol] + sulfate [extracellular space] -> ADP [cytosol] + H+ [cytosol] + phosphate [cytosol] + sulfate [cytosol]. sulfate transport via ABC system (EC 3.6.3.25), encoded by CPAP_RS10970 and CPAP_RS10960 and CPAP_RS10955 and CPAP_RS10965.
- H+ [extracellular space] + 1,2,4-Triaminobenzene [extracellular space] <-> H+ [cytosol] + 1,2,4-Triaminobenzene [cytosol]. 1 2 4-Triaminobenzene transport via proton symport, no gene assigned.
- H+ [extracellular space] + Thymidine [extracellular space] <-> H+ [cytosol] + Thymidine [cytosol]. Thymidine Transport in via Proton Symport Reversible, no gene assigned.
- H+ [cytosol] + Thiamin [extracellular space] <-> H+ [extracellular space] + Thiamin [cytosol]. Thiamine Transport in via Proton Antiport, no gene assigned.
- Phosphoenolpyruvate [cytosol] + Trehalose [extracellular space] -> Pyruvate [cytosol] + alpha,alpha-Trehalose 6-phosphate [cytosol]. trehalose transport via PEP:Pyr PTS (EC 2.7.1.69), encoded by CPAP_RS15020 and unknown genes.
- ATP [cytosol] + H2O [cytosol] + thiosulfate(2-) [extracellular space] -> ADP [cytosol] + H+ [cytosol] + phosphate [cytosol] + thiosulfate(2-) [cytosol]. thiosulfate transport via ABC system (EC 3.6.3.25), encoded by CPAP_RS10955 or CPAP_RS10970.
- H+ [extracellular space] + uracil [extracellular space] <-> H+ [cytosol] + uracil [cytosol]. uracil transport in via proton symport reversible, encoded by CPAP_RS16280.
- H+ [extracellular space] + L-valine [extracellular space] <-> H+ [cytosol] + L-valine [cytosol]. L-valine reversible transport via proton symport, encoded by CPAP_RS08935.
- ATP [cytosol] + H2O [cytosol] + aldehydo-D-xylose [extracellular space] -> ADP [cytosol] + H+ [cytosol] + phosphate [cytosol] + aldehydo-D-xylose [cytosol]. D-xylose transport via ABC system, encoded by unknown gene and CPAP_RS09950 and unknown gene.
- ATP [cytosol] + H2O [cytosol] + Zinc [extracellular space] -> ADP [cytosol] + H+ [cytosol] + phosphate [cytosol] + Zinc [cytosol]. zinc transport via ABC system (EC 3.6.3.5), encoded by unknown genes and CPAP_RS01185.
- L-arginine [extracellular space] + Ornithine [cytosol] <-> L-arginine [cytosol] + Ornithine [extracellular space]. Y+Lat2 Utilized Transport, encoded by CPAP_RS20105.
- Chloride [extracellular space] <-> Chloride [cytosol]. Major Facilitator(MFS) TCDB:2.A.1.14.6, encoded by CPAP_RS11185.
- 7-Aminoclonazepam [extracellular space] <-> 7-Aminoclonazepam [cytosol]. 7-Aminoclonazepam transport, reversible, hypothetical reaction, no gene assigned.
- 7-Amino Nitrozepam [extracellular space] <-> 7-Amino Nitrozepam [cytosol]. 7-Amino Nitrozepam transport, reversible, hypothetical reaction, no gene assigned.
- Chloramphenicol [extracellular space] <-> Chloramphenicol [cytosol]. Chloramphenicol transport, reversible, hypothetical reaction, no gene assigned.
- Clonazepam [extracellular space] <-> Clonazepam [cytosol]. Clonazepam transport, reversible, hypothetical reaction, no gene assigned.
- Nitrosochloramphenicol [extracellular space] <-> Nitrosochloramphenicol [cytosol]. Nitrosochloramphenicol transport, reversible, hypothetical reaction, no gene assigned.
- Nitrazepam, Benzalin, Neozepam [extracellular space] <-> Nitrazepam, Benzalin, Neozepam [cytosol]. Nitrazepam transport, reversible, hypothetical reaction, no gene assigned.
- ATP [cytosol] + Cu2+ [extracellular space] + H2O [cytosol] -> ADP [cytosol] + Cu2+ [cytosol] + H+ [cytosol] + phosphate [cytosol]. Copper transport via ABC system (EC 3.6.3.4), encoded by CPAP_RS20055 or CPAP_RS11910.
- ATP [cytosol] + Cu2+ [cytosol] + H2O [cytosol] -> ADP [cytosol] + Cu2+ [extracellular space] + H+ [cytosol] + phosphate [cytosol]. Copper export via ATPase (EC 3.6.3, 3.6.3.4), encoded by CPAP_RS20055 or CPAP_RS11910.
- D-Glutamate [extracellular space] + H+ [cytosol] + D-Mannose [cytosol] <-> D-Glutamate [cytosol] + H+ [extracellular space] + D-Mannose [extracellular space]. glucose/mannose:H+ permease, encoded by CPAP_RS07470 or CPAP_RS07490.
- D-Mannose [extracellular space] + Phosphoenolpyruvate [cytosol] -> D-Mannose 6-phosphate [cytosol] + Pyruvate [cytosol]. D-mannose transport via PEP:Pyr PTS, encoded by unknown genes and CPAP_RS15020 and unknown genes.
- H+ [extracellular space] + D-Mannose [extracellular space] <-> H+ [cytosol] + D-Mannose [cytosol]. D-mannose transport in via proton symport reversible, encoded by CPAP_RS07490 or CPAP_RS07470.
- potassium [extracellular space] <-> potassium [cytosol]. potassium transport via uniport reversible (facilitated diffusion), no gene assigned.
- H+ [extracellular space] + potassium [cytosol] -> H+ [cytosol] + potassium [extracellular space]. potassium proton antiporter irreversible, encoded by CPAP_RS19135 or (CPAP_RS19150 or CPAP_RS19145).
- ATP [cytosol] + H2O [cytosol] + magnesium [extracellular space] -> ADP [cytosol] + H+ [cytosol] + magnesium [cytosol] + phosphate [cytosol]. magnesium transport via ABC system (EC 3.6.3.2), no gene assigned.
- magnesium [cytosol] <-> magnesium [extracellular space]. magnesium transport in/out via permease (no H+), encoded by CPAP_RS01150 or CPAP_RS04920.
- ATP [cytosol] + H2O [cytosol] + D-ribose [cytosol] -> ADP [cytosol] + H+ [cytosol] + phosphate [cytosol] + D-ribose [extracellular space]. D-ribose transport out via ABC system, encoded by (CPAP_RS02930 or CPAP_RS17950 or CPAP_RS11030) and unknown genes.
- ATP [cytosol] + H2O [cytosol] + D-ribose [extracellular space] -> ADP [cytosol] + H+ [cytosol] + phosphate [cytosol] + D-ribose [cytosol]. D-ribose transport via ABC system (EC 3.6.3.17), encoded by (CPAP_RS11030 or CPAP_RS17950 or CPAP_RS02930) and unknown genes.